Organism: Planosporangium flavigriseum. Proteins placed by automatic annotation (unreviewed entries).

Sub-pathway: pyridoxal 5'-phosphate from pyridoxine 5'-phosphate
Step 1 of 1: pyridoxal 5'-phosphate synthase (EC 1.4.3.5). Genes: pdxH (Pfl04_28020, A0A8J3LPR1)
  pyridoxine 5'-phosphate + O2 = pyridoxal 5'-phosphate + H2O2 [RHEA:15149]
  pyridoxamine 5'-phosphate + O2 + H2O = pyridoxal 5'-phosphate + H2O2 + NH4(+) [RHEA:15817]

Pathway: pyridoxal 5'-phosphate salvage (cofactor metabolism) in Planosporangium flavigriseum.
